Organism: Dialister histaminiformans. Proteins placed by automatic annotation (unreviewed entries).

Sub-pathway: 4-methyl-5-(2-phosphoethyl)-thiazole from 5-(2-hydroxyethyl)-4-methylthiazole
Step 1 of 1: hydroxyethylthiazole kinase (EC 2.7.1.50). Genes: thiM (SAMN02910343_00180, A0A1G5UW75)
  5-(2-hydroxyethyl)-4-methylthiazole + ATP = 4-methyl-5-(2-phosphooxyethyl)-thiazole + ADP + H(+) [RHEA:24212]

Sub-pathway: thiamine phosphate from 4-amino-2-methyl-5-diphosphomethylpyrimidine and 4-methyl-5-(2-phosphoethyl)-thiazole
Step 1 of 1: thiamine phosphate synthase (EC 2.5.1.3). Genes: thiE (SAMN02910343_00178, A0A1G5UWY7)
  2-(2-carboxy-4-methylthiazol-5-yl)ethyl phosphate + 4-amino-2-methyl-5-(diphosphooxymethyl)pyrimidine + 2 H(+) = thiamine phosphate + CO2 + diphosphate [RHEA:47848]
  4-methyl-5-(2-phosphooxyethyl)-thiazole + 4-amino-2-methyl-5-(diphosphooxymethyl)pyrimidine + H(+) = thiamine phosphate + diphosphate [RHEA:22328]
  2-[(2R,5Z)-2-carboxy-4-methylthiazol-5(2H)-ylidene]ethyl phosphate + 4-amino-2-methyl-5-(diphosphooxymethyl)pyrimidine + 2 H(+) = thiamine phosphate + CO2 + diphosphate [RHEA:47844]

Sub-pathway: thiamine diphosphate from thiamine phosphate
Step 1 of 1: thiamine-phosphate kinase (EC 2.7.4.16). Genes: thiL (SAMN02910343_00885, A0A1G5VWI5)
  thiamine phosphate + ATP = thiamine diphosphate + ADP [RHEA:15913]

Not placed at a step:
Member: phosphomethylpyrimidine synthase (EC 4.1.99.17). Genes: thiC (SAMN02910343_00561, A0A1G5VDP9)
  5-amino-1-(5-phospho-beta-D-ribosyl)imidazole + S-adenosyl-L-methionine = 4-amino-2-methyl-5-(phosphooxymethyl)pyrimidine + CO + 5'-deoxyadenosine + formate + L-methionine + 3 H(+) [RHEA:24840]

Pathway: thiamine diphosphate biosynthesis (cofactor biosynthesis) in Dialister histaminiformans.
